One subsystem of EMBL GEMs Arcobacter skirrowii L403, a genome-scale metabolic model of Arcobacter skirrowii L403: 7 reactions and 8 genes.
The model file names no subsystems; reactions are grouped by the subsystem or pathway that their identifiers have in BiGG, VMH, KEGG or MetaCyc, so a group may be only a fragment of its pathway.

1. Alanine racemase, EC 5.1.1.1
   L-Alanine <=> D-Alanine  (cytosol)
   Genes: WP_066408922.1

2. L-alanine transaminase, EC 2.6.1.2
   2-Oxoglutarate + L-Alanine <=> L-Glutamate + Pyruvate  (cytosol)
   Genes: WP_066409291.1 or WP_066409648.1

3. Aspartate transaminase, EC 2.6.1.1
   2-Oxoglutarate + L-Aspartate <=> L-Glutamate + Oxaloacetate  (cytosol)
   Genes: WP_066408700.1

4. L-asparaginase, EC 3.5.1.38
   L-Asparagine + H2O => L-Aspartate + Ammonium  (cytosol)
   Genes: WP_066407718.1

5. Asparagine synthase (glutamine-hydrolysing), EC 6.3.5.4
   L-Aspartate + ATP + L-Glutamine + H2O => AMP + L-Asparagine + L-Glutamate + H+ + Diphosphate  (cytosol)
   Genes: WP_066407918.1

6. L-aspartate oxidase, EC 1.4.3.2
   L-Aspartate + H2O + O2 => Hydrogen peroxide + Ammonium + Oxaloacetate  (cytosol)
   Genes: WP_066408653.1

7. L-aspartase, EC 4.3.1.1
   L-Aspartate => Fumarate + Ammonium  (cytosol)
   Genes: WP_066407720.1

Subsystem: Alanine and Aspartate Metabolism